Arginine and proline metabolism in Erwinia sp. (strain Ejp617)
Subsystem of Path2Models BMID000000142661, a genome-scale metabolic model of Erwinia sp. (strain Ejp617). It holds 50 reactions and 36 genes.
The model assigns no subsystems; reactions are grouped by the KEGG pathway of their KEGG reaction, so a group may be only a fragment of its pathway. Arrows are two-way because the pipeline did not curate directions.

1. L-Glutamate:ammonia ligase (ADP-forming) (MNXR32767_i), EC 6.3.1.2
   H(+) + L-glutamine zwitterion + ADP + phosphate <-> NH4(+) + ATP + L-glutamate  (intracellular)
   Genes: EJP617_12040 or EJP617_29300
   KEGG R00253

2. L-glutamate:NAD+ oxidoreductase (deaminating) (MNXR32818_i), EC 1.4.1.2, 1.4.1.3, 1.4.1.4
   H2O + NAD(+) + L-glutamate <-> H(+) + NADH(2-) + NH4(+) + 2-oxoglutarate  (intracellular)
   Genes: EJP617_28910 or EJP617_14850
   KEGG R00243

3. L-Glutamate:NADP+ oxidoreductase (deaminating) (MNXR33333_i), EC 1.4.1.13, 1.4.1.2, 1.4.1.3, 1.4.1.4
   H2O + NADP(+) + L-glutamate <-> H(+) + NH4(+) + 2-oxoglutarate + NADPH  (intracellular)
   Genes: EJP617_28910 or EJP617_14850
   KEGG R00248

4. N2-Acetyl-L-ornithine:2-oxoglutarate aminotransferase (MNXR30610_i), EC 2.6.1.11
   2-oxoglutarate + N(2)-acetyl-L-ornithine zwitterion <-> 2-acetamido-5-oxopentanoate + L-glutamate  (intracellular)
   Genes: EJP617_08970
   KEGG R02283

5. N-acetyl-L-glutamate-5-semialdehyde:NADP+ 5-oxidoreductase (phosphrylating) (MNXR571_i), EC 1.2.1.38
   H(+) + N-acetyl-L-gamma-glutamyl phosphate(3-) + NADPH <-> 2-acetamido-5-oxopentanoate + NADP(+) + phosphate  (intracellular)
   Genes: EJP617_27070
   KEGG R03443

6. (S)-1-pyrroline-5-carboxylate:NADP+ oxidoreductase (MNXR32829_i), EC 1.5.1.12
   2 H2O + (S)-1-pyrroline-5-carboxylate + NADP(+) <-> H(+) + NADPH + L-glutamate  (intracellular)
   Genes: EJP617_31980
   KEGG R00708

7. L-Glutamine amidohydrolase (MNXR32746_i), EC 1.4.1.13, 1.4.7.1, 3.5.1.2, 3.5.1.38, 4.3.3.6, 6.3.5.4, 6.3.5.5
   H2O + L-glutamine zwitterion <-> NH4(+) + L-glutamate  (intracellular)
   Genes: EJP617_29300 or EJP617_12040
   KEGG R00256

8. (S)-1-pyrroline-5-carboxylate:NAD+ oxidoreductase (MNXR32068_i), EC 1.5.1.-, 1.5.1.12
   2 H2O + (S)-1-pyrroline-5-carboxylate + NAD(+) <-> H(+) + NADH(2-) + L-glutamate  (intracellular)
   Genes: EJP617_31980
   KEGG R00707

9. acetyl-CoA:L-glutamate N-acetyltransferase (MNXR30582_i), EC 2.1.4.1, 2.3.1.1
   H(+) + CoA + N-acetyl-L-glutamate(2-) <-> acetyl-CoA(4-) + L-glutamate  (intracellular)
   Genes: EJP617_18750
   KEGG R00259

10. acetyl-CoA:putrescine N-acetyltransferase (MNXR4515_i), EC 2.3.1.57
   H(+) + N-acetylputrescinium + CoA <-> putrescine + acetyl-CoA(4-)  (intracellular)
   Genes: EJP617_01670
   KEGG R01154

11. S-adenosylmethioninamine:putrescine 3-aminopropyltransferase (MNXR4892_i), EC 2.5.1.16
   H(+) + spermidine(3+) + 5'-S-methyl-5'-thioadenosine <-> putrescine + S-adenosylmethioninaminium  (intracellular)
   Genes: EJP617_02720 or EJP617_12760
   KEGG R01920

12. S-adenosyl-L-methionine carboxy-lyase [(5-deoxy-5-adenosyl)(3-aminopropyl)methylsulfonium-forming] (MNXR484_i), EC 4.1.1.50
   H(+) + S-adenosyl-L-methionine <-> CO(2) + S-adenosylmethioninaminium  (intracellular)
   Genes: EJP617_02730 or EJP617_12750
   KEGG R00178

13. S-adenosylmethioninamine:spermidine 3-aminopropyltransferase (MNXR4895_i), EC 2.5.1.16, 2.5.1.22
   H(+) + 5'-S-methyl-5'-thioadenosine + spermine(4+) <-> spermidine(3+) + S-adenosylmethioninaminium  (intracellular)
   Genes: EJP617_02720 or EJP617_12760
   KEGG R02869

14. L-arginine carboxy-lyase (agmatine-forming) (MNXR778_i), EC 4.1.1.19
   H(+) + L-argininium(1+) <-> CO(2) + agmatinium(2+)  (intracellular)
   Genes: EJP617_17630
   KEGG R00566

15. Agmatine amidinohydrolase (MNXR558_i), EC 3.5.3.11
   H2O + agmatinium(2+) <-> urea + putrescine  (intracellular)
   Genes: EJP617_17650
   KEGG R01157

16. L-ornithine carboxy-lyase (putrescine-forming) (MNXR3986_i), EC 4.1.1.17
   H(+) + L-ornithinium(1+) <-> putrescine + CO(2)  (intracellular)
   Genes: EJP617_17350
   KEGG R00670

17. N2-succinyl-L-arginine iminohydrolase (decarboxylating) (MNXR4763_i), EC 2.6.1.69, 3.5.3.23
   2 H(+) + N(2)-(3-carboxylatopropionyl)-L-arginine(1-) + 2 H2O <-> N(2)-succinyl-L-ornithinate(1-) + CO(2) + 2 NH4(+)  (intracellular)
   Genes: EJP617_27740
   KEGG R04189

18. L-ornithine ammonia-lyase (cyclizing; L-proline-forming) (MNXR3985_i), EC 4.3.1.12
   L-ornithinium(1+) <-> L-proline + NH4(+)  (intracellular)
   Genes: EJP617_09960 or EJP617_32640
   KEGG R00671

19. Creatinine iminohydrolase (MNXR5481_i), EC 3.5.4.1, 3.5.4.21
   H(+) + creatinine + H2O <-> NH4(+) + N-methylhydantoin  (intracellular)
   Genes: EJP617_09030
   KEGG R02922

20. L-Proline:NAD+ 5-oxidoreductase (MNXR4062_i), EC 1.5.1.2, 1.5.99.8
   H(+) + H(+) + NADH(2-) + (S)-1-pyrroline-5-carboxylate <-> L-proline + NAD(+)  (intracellular)
   Genes: EJP617_20500 or EJP617_31980
   KEGG R01248

21. trans-4-Hydroxy-L-proline:NAD+ 5-oxidoreductase (MNXR3011_i), EC 1.5.1.12, 1.5.1.2
   H(+) + H(+) + NADH(2-) + 1-pyrroline-3-hydroxy-5-carboxylate <-> NAD(+) + trans-4-hydroxy-L-proline zwitterion  (intracellular)
   Genes: EJP617_20500
   KEGG R03291

22. trans-4-Hydroxy-L-proline:NADP+ 5-oxidoreductase (MNXR3012_i), EC 1.5.1.12, 1.5.1.2
   H(+) + H(+) + NADPH + 1-pyrroline-3-hydroxy-5-carboxylate <-> NADP(+) + trans-4-hydroxy-L-proline zwitterion  (intracellular)
   Genes: EJP617_20500
   KEGG R03293

23. trans-4-Hydroxy-L-proline 2-epimerase (MNXR5442_i), EC 5.1.1.8
   cis-4-hydroxy-D-proline zwitterion <-> trans-4-hydroxy-L-proline zwitterion  (intracellular)
   Genes: EJP617_00540
   KEGG R03296

24. trans-4-Hydroxy-L-proline:(acceptor) oxidoreductase (MNXR59472_i), EC 1.5.-.-, 1.5.1.12, 1.5.99.8
   H(+) + FADH2 + 1-pyrroline-3-hydroxy-5-carboxylate <-> trans-4-hydroxy-L-proline zwitterion + FAD  (intracellular)
   Genes: EJP617_20500
   KEGG R03295

25. L-Proline:NADP+ 5-oxidoreductase (MNXR55820_i), EC 1.5.1.2
   2 H(+) + (S)-1-pyrroline-5-carboxylate + NADPH <-> L-proline + NADP(+)  (intracellular)
   Genes: EJP617_20500 or EJP617_31980
   KEGG R01251

26. L-1-Pyrroline-3-hydroxy-5-carboxylate:NADP+ oxidoreductase (MNXR26535_i), EC 1.5.1.12
   2 H2O + NADP(+) + 1-pyrroline-3-hydroxy-5-carboxylate <-> H(+) + 4-hydroxy-L-glutamate(1-) + NADPH  (intracellular)
   Genes: EJP617_31980
   KEGG R04445

27. L-1-Pyrroline-3-hydroxy-5-carboxylate:NAD+ oxidoreductase (MNXR26532_i), EC 1.5.1.-, 1.5.1.12
   2 H2O + NAD(+) + 1-pyrroline-3-hydroxy-5-carboxylate <-> H(+) + NADH(2-) + 4-hydroxy-L-glutamate(1-)  (intracellular)
   Genes: EJP617_31980
   KEGG R04444

28. L-erythro-4-Hydroxyglutamate:NAD+ oxidoreductase (MNXR54919_i), EC 1.5.1.12, 1.5.99.8
   H2O + L-4-hydroxyglutamate semialdehyde + NAD(+) <-> 2 H(+) + NADH(2-) + 4-hydroxy-L-glutamate(1-)  (intracellular)
   Genes: EJP617_31980
   KEGG R05051

29. N-succinyl-L-glutamate 5-semialdehyde:NAD+ oxidoreductase (MNXR4831_i), EC 1.2.1.71
   2 H(+) + NADH(2-) + N-(3-carboxylatopropanoyl)-L-glutamate(3-) <-> N-succinyl-L-glutamic 5-semialdehyde(2-) + H2O + NAD(+)  (intracellular)
   Genes: EJP617_27730
   KEGG R05049

30. L-Glutamate 5-semialdehyde:NAD+ oxidoreductase (MNXR32297_i), EC 1.5.1.12
   H2O + L-glutamic 5-semialdehyde zwitterion + NAD(+) <-> 2 H(+) + NADH(2-) + L-glutamate  (intracellular)
   Genes: EJP617_31980
   KEGG R00245

31. N2-succinyl-L-ornithine:2-oxoglutarate 5-aminotransferase (MNXR32423_i), EC 2.6.1.81
   N(2)-succinyl-L-ornithinate(1-) + 2-oxoglutarate <-> N-succinyl-L-glutamic 5-semialdehyde(2-) + L-glutamate  (intracellular)
   Genes: EJP617_27710
   KEGG R04217

32. N-succinyl-L-glutamate amidohydrolase (MNXR32394_i), EC 3.5.1.96
   succinate(2-) + L-glutamate <-> N-(3-carboxylatopropanoyl)-L-glutamate(3-) + H2O  (intracellular)
   Genes: EJP617_27750
   KEGG R00411

33. ATP:L-glutamate 5-phosphotransferase (MNXR32778_i), EC 2.7.2.11
   ATP + L-glutamate <-> L-gamma-glutamyl phosphate(2-) + ADP  (intracellular)
   Genes: EJP617_20190
   KEGG R00239

34. L-glutamate-5-semialdehyde:NADP+ 5-oxidoreductase (phosphorylating) (MNXR2454_i), EC 1.2.1.41
   H(+) + L-gamma-glutamyl phosphate(2-) + NADPH <-> L-glutamic 5-semialdehyde zwitterion + NADP(+) + phosphate  (intracellular)
   Genes: EJP617_20200
   KEGG R03313

35. 4-Aminobutyraldehyde:NAD+ oxidoreductase (MNXR14923_i), EC 1.2.1.3
   H2O + 4-ammoniobutanal + NADP(+) <-> 2 H(+) + 4-aminobutanoate + NADPH  (intracellular)
   Genes: EJP617_31840
   KEGG R01986

36. L-Arginine:4-aminobutanoate amidinotransferase (MNXR14924_i), EC 2.1.4.1
   L-ornithinium(1+) + 4-guanidinobutanoic acid zwitterion <-> 4-aminobutanoate + L-argininium(1+)  (intracellular)
   Genes: EJP617_12770 or EJP617_16790
   KEGG R01989

37. 4-aminobutanal:NAD+ 1-oxidoreductase (MNXR337_i), EC 1.2.1.-, 1.2.1.19, 1.2.1.3
   H2O + 4-ammoniobutanal + NAD(+) <-> 2 H(+) + NADH(2-) + 4-aminobutanoate  (intracellular)
   Genes: EJP617_31840
   KEGG R02549

38. 4-Guanidinobutanoate amidinohydrolase (MNXR2848_i), EC 3.5.3.7
   urea + 4-aminobutanoate <-> 4-guanidinobutanoic acid zwitterion + H2O  (intracellular)
   Genes: EJP617_12770 or EJP617_16790
   KEGG R01990

39. N4-Acetylaminobutanal:NAD+ oxidoreductase (MNXR3689_i), EC 1.2.1.3
   2 H(+) + NADH(2-) + 4-acetamidobutanoate <-> 4-acetamidobutanal + H2O + NAD(+)  (intracellular)
   Genes: EJP617_31840
   KEGG R05050

40. 2-(Nomega-L-arginino)succinate arginine-lyase (fumarate-forming) (MNXR782_i), EC 4.3.2.1
   L-argininium(1+) + fumarate(2-) <-> (N(omega)-L-arginino)succinate(1-)  (intracellular)
   Genes: EJP617_13250
   KEGG R01086

41. L-Citrulline:L-aspartate ligase (AMP-forming) (MNXR783_i), EC 6.3.4.5
   H(+) + diphosphate(3-) + AMP + (N(omega)-L-arginino)succinate(1-) <-> L-citrulline zwitterion + ATP + L-aspartate(1-)  (intracellular)
   Genes: EJP617_13240
   KEGG R01954

42. Carbamoyl-phosphate:L-ornithine carbamoyltransferase (MNXR3940_i), EC 2.1.3.3
   H(+) + L-citrulline zwitterion + phosphate <-> L-ornithinium(1+) + carbamoyl phosphate(2-)  (intracellular)
   Genes: EJP617_15420
   KEGG R01398

43. L-Arginine:glycine amidinotransferase (MNXR2742_i), EC 2.1.4.1
   L-ornithinium(1+) + guanidinoacetic acid zwitterion <-> glycine + L-argininium(1+)  (intracellular)
   Genes: EJP617_12770 or EJP617_16790
   KEGG R00565

44. succinyl-CoA:L-arginine N2-succinyltransferase (MNXR879_i), EC 2.3.1.109
   H(+) + CoA + N(2)-(3-carboxylatopropionyl)-L-arginine(1-) <-> L-argininium(1+) + succinyl-CoA(5-)  (intracellular)
   Genes: EJP617_27720
   KEGG R00832

45. N2-Acetyl-L-ornithine amidohydrolase (MNXR437_i), EC 3.5.1.14, 3.5.1.16
   H2O + N(2)-acetyl-L-ornithine zwitterion <-> L-ornithinium(1+) + acetate  (intracellular)
   Genes: EJP617_13220
   KEGG R00669

46. N2-Acetyl-L-ornithine:L-glutamate N-acetyltransferase (MNXR33559_i), EC 2.3.1.35
   L-ornithinium(1+) + N-acetyl-L-glutamate(2-) <-> N(2)-acetyl-L-ornithine zwitterion + L-glutamate  (intracellular)
   Genes: EJP617_13220
   KEGG R02282

47. N-acetyl-L-citrulline amidohydrolase (MNXR8886_i), EC 3.5.1.16, 3.5.1.-
   H2O + N-acetyl-L-citrullinate <-> L-citrulline zwitterion + acetate  (intracellular)
   Genes: EJP617_13220
   KEGG R09107

48. N-Acetylputrescine acetylhydrolase (MNXR6538_i), EC 3.5.1.62
   putrescine + acetate <-> N-acetylputrescinium + H2O  (intracellular)
   Genes: EJP617_01670
   KEGG R01156

49. L-proline:(acceptor) oxidoreductase (MNXR56693_i), EC 1.5.99.8
   H(+) + AH2 + (S)-1-pyrroline-5-carboxylate <-> L-proline + an oxidized electron acceptor  (intracellular)
   Genes: EJP617_31980 or EJP617_20500
   KEGG R01253

50. ATP:N-acetyl-L-glutamate 5-phosphotransferase (MNXR382_i), EC 2.7.2.8
   ATP + N-acetyl-L-glutamate(2-) <-> N-acetyl-L-gamma-glutamyl phosphate(3-) + ADP  (intracellular)
   Genes: EJP617_13230
   KEGG R02649